A KEGG organism pathway
Organism: Pseudonocardia sp. EC080619-01 (Prokaryotes > Bacteria > Actinomycetota > Pseudonocardia)
Genes are placed on KEGG's reference pathway by orthology. The organism may not use every step.

## Reaction sequence 1 (genes listed for only part of it)
1) Sulfate <=> Adenylyl sulfate. ATP + Sulfate <=> Diphosphate + Adenylyl sulfate (R00529, EC 2.7.7.4). Catalysed by sulfate adenylyltransferase subunit 1: AD017_21530; sulfate adenylyltransferase subunit 2: AD017_21535.
2) Adenylyl sulfate => 3'-Phosphoadenylyl sulfate. Reaction R00509. No gene is listed for this step.
3) 3'-Phosphoadenylyl sulfate => Sulfite. Thioredoxin + 3'-Phosphoadenylyl sulfate <=> Thioredoxin disulfide + Sulfite + Adenosine 3',5'-bisphosphate (R02021, EC 1.8.4.8). Catalysed by phosphoadenosine phosphosulfate reductase: AD017_21540.
4) Sulfite <=> Hydrogen sulfide. Hydrogen sulfide + 3 NADP+ + 3 H2O <=> Sulfite + 3 NADPH + 3 H+ (R00858, EC 1.8.1.2). Catalysed by sulfite reductase (NADPH) flavoprotein alpha-component: AD017_20240, AD017_20800. Alternatively: Hydrogen sulfide + 6 Oxidized ferredoxin + 3 H2O <=> Sulfite + 6 Reduced ferredoxin + 6 H+ (R00859, EC 1.8.7.1). Catalysed by sulfite reductase (ferredoxin): AD017_21550.

## Further reactions
3'-Phosphoadenylyl sulfate => Adenylyl sulfate. 3'-Phosphoadenylyl sulfate + H2O <=> Adenylyl sulfate + Orthophosphate (R00508, EC 3.1.3.7). Catalysed by bifunctional oligoribonuclease and PAP phosphatase NrnA: AD017_05460.
O-Succinyl-L-homoserine + Hydrogen sulfide => Succinate + L-Homocysteine. O-Succinyl-L-homoserine + Hydrogen sulfide <=> L-Homocysteine + Succinate (R01288, EC 2.5.1.48). Catalysed by cystathionine gamma-synthase: AD017_09455.
Methanethiol => Hydrogen sulfide. Methanethiol + Oxygen + H2O <=> Hydrogen sulfide + Formaldehyde + Hydrogen peroxide (R01851, EC 1.8.3.4). Catalysed by methanethiol oxidase: AD017_19445.
Thiosulfate => Sulfite. Thiosulfate + Cyanide ion <=> Sulfite + Thiocyanate (R01931, EC 2.8.1.1). Catalysed by thiosulfate/3-mercaptopyruvate sulfurtransferase: AD017_03110, AD017_11205, AD017_17945, AD017_31410, AD017_31460.
L-Homoserine => O-Succinyl-L-homoserine. Succinyl-CoA + L-Homoserine <=> CoA + O-Succinyl-L-homoserine (R01777, EC 2.3.1.46). Catalysed by homoserine O-acetyltransferase/O-succinyltransferase: AD017_01545, AD017_05525, AD017_18065, AD017_21300.
Taurine => Sulfite. Taurine + 2-Oxoglutarate + Oxygen <=> Sulfite + Aminoacetaldehyde + Succinate + CO2 (R05320, EC 1.14.11.17). Catalysed by taurine dioxygenase: AD017_03335.
Alkanesulfonate => Sulfite. Alkanesulfonate + Reduced FMN + Oxygen <=> Aldehyde + FMN + Sulfite + H2O (R07210, EC 1.14.14.5). Catalysed by FMN reductase: AD017_01935, AD017_16085, AD017_22935; alkanesulfonate monooxygenase: AD017_21970, AD017_22115, AD017_22140, AD017_30510, AD017_31420.
Dimethyl sulfone => Methanesulfonic acid. Dimethyl sulfone + 2 Reduced FMN + 2 Oxygen <=> Methanesulfonic acid + Formaldehyde + 2 FMN + 2 H2O (R10203, EC 1.14.14.35). Catalysed by dimethylsulfone monooxygenase: AD017_06915.
Methanesulfonic acid => Sulfite. Methanesulfonic acid + Reduced FMN + Oxygen <=> FMN + Sulfite + H2O + Formaldehyde (R10206, EC 1.14.14.34, 1.14.14.5). Catalysed by FMN reductase: AD017_01935, AD017_16085, AD017_22935; alkanesulfonate monooxygenase: AD017_21970, AD017_22115, AD017_22140, AD017_30510, AD017_31420.

## Other genes on the map
AD017_31510: glycine/betaine ABC transporter substrate-binding protein [K15551]
AD017_31515: ABC transporter permease [K15552]
AD017_31505: ABC transporter [K10831; EC 7.6.2.7]
AD017_21975: ABC transporter substrate-binding protein [K15553]
AD017_22125: aliphatic sulfonate ABC transporter substrate-binding protein [K15553]
AD017_22165: sulfonate ABC transporter substrate-binding protein [K15553]
AD017_28840: hypothetical protein [K15553]
AD017_31535: ABC transporter substrate-binding protein [K15553]
AD017_21985: ABC transporter permease [K15554]
AD017_22150: ABC transporter permease [K15554]
AD017_22155: sulfate ABC transporter permease [K15554]
AD017_28830: hypothetical protein [K15554]
AD017_31540: hypothetical protein [K15554]
AD017_21980: sulfonate ABC transporter ATP-binding protein [K15555; EC 7.6.2.14]
AD017_22145: sulfonate ABC transporter ATP-binding protein [K15555; EC 7.6.2.14]
AD017_22160: sulfate ABC transporter ATP-binding protein [K15555; EC 7.6.2.14]
AD017_28835: nitrate ABC transporter ATPase [K15555; EC 7.6.2.14]
AD017_31530: ABC transporter [K15555; EC 7.6.2.14]

The pathway described above: Sulfur metabolism - Pseudonocardia sp. EC080619-01
KEGG pathway pecq00920
Class: Metabolism > Energy metabolism

Sulfur is an essential element for life and the metabolism of organic sulfur compounds plays an important role in the global sulfur cycle. Sulfur occurs in various oxidation states ranging from +6 in sulfate to -2 in sulfide (H2S). Sulfate reduction can occur in both an energy consuming assimilatory pathway and an energy producing dissimilatory pathway. The assimilatory pathway, which is found in a wide range of organisms, produces reduced sulfur compounds for the biosynthesis of S-containing amino acids and does not lead to direct excretion of sulfide. In the dissimilatory pathway, which is restricted to obligatory anaerobic bacterial and archaeal lineages, sulfate (or sulfur) is the terminal electron acceptor of the respiratory chain producing large quantities of inorganic sulfide. Both pathways start from the activation of sulfate by reaction with ATP to form adenylyl sulfate (APS). In the assimilatory pathway APS is converted to 3'-phosphoadenylyl sulfate (PAPS) and then reduced to sulfite, and sulfite is further reduced to sulfide by the assimilatory sulfite reductase. In the dissimilatory pathway APS is directly reduced to sulfite, and sulfite is further reduced to sulfide by the dissimilatory sulfite reductase. The capacity for oxidation of sulfur is quite widespread among bacteria and archaea, comprising phototrophs and chemolithoautotrophs. The SOX (sulfur-oxidation) system is a well-known sulfur oxidation pathway and is found in both photosynthetic and non-photosynthetic sulfur-oxidizing bacteria. Green sulfur bacteria and purple sulfur bacteria carry out anoxygenic photosynthesis with reduced sulfur compounds such as sulfide and elemental sulfur, as well as thiosulfate (in some species with the SOX system), as the electron donor for photoautotrophic growth. In some chemolithoautotrophic sulfur oxidizers (such as Thiobacillus denitrificans), it has been suggested that dissimilatory sulfur reduction enzymes operate in the reverse direction, forming a sulfur oxidation pathway from sulfite to APS and then to sulfate.
